UMP biosynthesis via de novo pathway in Streptomyces cupreus

Class: Pyrimidine metabolism. Proteins placed by automatic annotation (unreviewed entries).

Sub-pathway: (S)-dihydroorotate from bicarbonate
Step 1 of 3: carbamoyl-phosphate synthase (glutamine-hydrolyzing) (EC 6.3.5.5); glutaminase (EC 3.5.1.2). Genes: carA (H4N64_31305, A0A7X1MEQ3)
  hydrogencarbonate + L-glutamine + 2 ATP + H2O = carbamoyl phosphate + L-glutamate + 2 ADP + phosphate + 2 H(+) [RHEA:18633]
  L-glutamine + H2O = L-glutamate + NH4(+) [RHEA:15889]
Step 1 of 3: carbamoyl-phosphate synthase (glutamine-hydrolyzing) (EC 6.3.5.5); carbamoyl-phosphate synthase (ammonia) (EC 6.3.4.16). Genes: carB (H4N64_31300, A0A7X1MC09)
  hydrogencarbonate + L-glutamine + 2 ATP + H2O = carbamoyl phosphate + L-glutamate + 2 ADP + phosphate + 2 H(+) [RHEA:18633]
  hydrogencarbonate + NH4(+) + 2 ATP = carbamoyl phosphate + 2 ADP + phosphate + 2 H(+) [RHEA:18029]
Step 2 of 3: aspartate carbamoyltransferase (EC 2.1.3.2). Genes: pyrB (H4N64_31320, A0A7X1J849)
  carbamoyl phosphate + L-aspartate = N-carbamoyl-L-aspartate + phosphate + H(+) [RHEA:20013]
Step 3 of 3: dihydroorotase (EC 3.5.2.3). Genes: pyrC (H4N64_31315, A0A7X1JD51)
  (S)-dihydroorotate + H2O = N-carbamoyl-L-aspartate + H(+) [RHEA:24296]

Sub-pathway: orotate from (S)-dihydroorotate (quinone route)
Step 1 of 1: dihydroorotate dehydrogenase (quinone) (EC 1.3.5.2). Genes: pyrD (H4N64_31295, A0A7X1MCJ7)
  (S)-dihydroorotate + a quinone = orotate + a quinol [RHEA:30187]

Sub-pathway: UMP from orotate
Step 1 of 2: orotate phosphoribosyltransferase (EC 2.4.2.10). Genes: pyrE (H4N64_18765, A0A7X1MCF2)
  orotidine 5'-phosphate + diphosphate = orotate + 5-phospho-alpha-D-ribose 1-diphosphate [RHEA:10380]
Step 2 of 2: orotidine-5'-phosphate decarboxylase (EC 4.1.1.23). Genes: pyrF (H4N64_31290, A0A7X1MC85)
  orotidine 5'-phosphate + H(+) = UMP + CO2 [RHEA:11596]
